Metabolic network bigg_iAM_Pf480 of Plasmodium falciparum (isolate 3D7): one group of reactions.

- Glutamate dehydrogenase (NADP) (GLUDy): NADP(+) + L-glutamate + H2O <=> 2-oxoglutarate + NADPH + H(+) + NH4(+) [cytoplasm]. Genes: GDH2 or GDH1
- Glutamate dehydrogenase [NAD(P)+] (GDH_nadp): NADP(+) + L-glutamate + H2O <=> 2-oxoglutarate + NADPH + H(+) + NH4(+) [chloroplast]. Genes: GDH2 or GDH1
- Glutamate synthase NADH2 (GLUSx): NADH + 2-oxoglutarate + H(+) + L-glutamine => NAD(+) + 2 L-glutamate [cytoplasm]. Genes: PF3D7_1435300
- Glutamate synthase (NADPH) (GLUSy): 2-oxoglutarate + NADPH + H(+) + L-glutamine => NADP(+) + 2 L-glutamate [cytoplasm]. Genes: PF3D7_1435300
- Pyridoxine 5'-phosphate oxidase (PDX5POi): pyridoxine 5'-phosphate + O2 => pyridoxal 5'-phosphate + H2O2 [cytoplasm]. Genes: PF3D7_1459700
- Pyridoxamine 5'-phosphate oxidase (PYAM5PO): pyridoxamine 5'-phosphate + O2 + H2O => pyridoxal 5'-phosphate + NH4(+) + H2O2 [cytoplasm]. Genes: PF3D7_1459700
- Pyridoxamine:oxygen oxidoreductase (deaminating) (PYDXO_1): pyridoxal + NH4(+) + H2O2 <=> pyridoxamine + O2 + H2O [cytoplasm]
- Glutamate dehydrogenase NAD (GLUDxi): NADH + 2-oxoglutarate + H(+) + NH4(+) <=> NAD(+) + L-glutamate + H2O [cytoplasm]. Genes: GDH3
- L-lysine oxidase,peroxisomal1.4.3.14 (LYSOXp_1): L-lysine + O2 + H2O => NH4(+) + H2O2 + 6-amino-2-oxohexanoate [cytoplasm]

Group: Oxidoreductases: acting on the CH-NH2 group of donors (EC 1.4)
